N-acetylneuraminate degradation in Catharus fuscescens

Class: Amino-sugar metabolism. Proteins placed by automatic annotation (unreviewed entries).

Sub-pathway: D-fructose 6-phosphate from N-acetylneuraminate
Step 4 of 5: N-acetylglucosamine-6-phosphate deacetylase (EC 3.5.1.25). Genes: Amdhd2 (CATFUS_R06341, A0A7L2D3L5)
  N-acetyl-D-glucosamine 6-phosphate + H2O = D-glucosamine 6-phosphate + acetate [RHEA:22936]
